Organism: Pseudofrankia inefficax. Proteins placed by automatic annotation (unreviewed entries).

Sub-pathway: D-glyceraldehyde 3-phosphate and glycerone phosphate from D-glucose
Step 2 of 4: glucose-6-phosphate isomerase (EC 5.3.1.9). Genes: pgi (FraEuI1c_7134, E3IYM8)
  alpha-D-glucose 6-phosphate = beta-D-fructose 6-phosphate [RHEA:11816]
Step 3 of 4: diphosphate--fructose-6-phosphate 1-phosphotransferase (EC 2.7.1.90). Genes: pfp (FraEuI1c_1820, E3JBK4)
  beta-D-fructose 6-phosphate + diphosphate = beta-D-fructose 1,6-bisphosphate + phosphate + H(+) [RHEA:13613]
Step 3 of 4: 6-phosphofructokinase (EC 2.7.1.11). Genes: pfkA (FraEuI1c_4705, E3IY98)
  beta-D-fructose 6-phosphate + ATP = beta-D-fructose 1,6-bisphosphate + ADP + H(+) [RHEA:16109]
Step 4 of 4: fructose-bisphosphate aldolase (EC 4.1.2.13). Genes: FraEuI1c_0204 (E3J601)
  beta-D-fructose 1,6-bisphosphate = D-glyceraldehyde 3-phosphate + dihydroxyacetone phosphate [RHEA:14729]

Sub-pathway: D-glyceraldehyde 3-phosphate from glycerone phosphate
Step 1 of 1: triose-phosphate isomerase (EC 5.3.1.1). Genes: tpiA (FraEuI1c_4877, E3J1Q9)
  D-glyceraldehyde 3-phosphate = dihydroxyacetone phosphate [RHEA:18585]

Sub-pathway: pyruvate from D-glyceraldehyde 3-phosphate
Step 2 of 5: phosphoglycerate kinase (EC 2.7.2.3). Genes: pgk (FraEuI1c_4878, E3J1R0)
  (2R)-3-phosphoglycerate + ATP = (2R)-3-phospho-glyceroyl phosphate + ADP [RHEA:14801]
Step 3 of 5: phosphoglycerate mutase (2,3-diphosphoglycerate-dependent) (EC 5.4.2.11); phosphoglycerate mutase (2,3-diphosphoglycerate-independent) (EC 5.4.2.12). Genes: gpmA (FraEuI1c_6326, E3J5S9)
  (2R)-2-phosphoglycerate = (2R)-3-phosphoglycerate [RHEA:15901]
Step 4 of 5: phosphopyruvate hydratase (EC 4.2.1.11). Genes: eno (FraEuI1c_0652, E3JCN4)
  (2R)-2-phosphoglycerate = phosphoenolpyruvate + H2O [RHEA:10164]
Step 5 of 5: pyruvate kinase (EC 2.7.1.40). Genes: FraEuI1c_4833 (E3J0Q4)
  pyruvate + ATP = phosphoenolpyruvate + ADP + H(+) [RHEA:18157]

Pathway: glycolysis (carbohydrate degradation) in Pseudofrankia inefficax.
